Homologous recombination - Methyloversatilis sp. RAC08
KEGG pathway metr03440
Organism: Methyloversatilis sp. RAC08 (Prokaryotes > Bacteria > Betaproteobacteria > Methyloversatilis)
Derived from the reference map by orthology, which does not show that the pathway is active here.
Class: Genetic Information Processing > Replication and repair

Homologous recombination (HR) is essential for the accurate repair of DNA double-strand breaks (DSBs), potentially lethal lesions. HR takes place in the late S-G2 phase of the cell cycle and involves the generation of a single-stranded region of DNA, followed by strand invasion, formation of a Holliday junction, DNA synthesis using the intact strand as a template, branch migration and resolution. It is investigated that RecA/Rad51 family proteins play a central role. The breast cancer susceptibility protein Brca2 and the RecQ helicase BLM (Bloom syndrome mutated) are tumor suppressors that maintain genome integrity, at least in part, through HR.

## Genes
* recJ (BSY238_2897): single-stranded-DNA-specific exonuclease RecJ [K07462; EC 3.1.-.-]
* ssb (BSY238_2844): single-stranded DNA-binding family protein [K03111]
* recO (BSY238_3434): DNA repair protein RecO [K03584]
* recR (BSY238_612): recombination protein RecR [K06187]
* recA (BSY238_1620): protein RecA [K03553]
* polA (BSY238_2157): DNA polymerase I [K02335; EC 2.7.7.7]
* ruvA (BSY238_2019): Holliday junction DNA helicase RuvA [K03550]
* ruvB (BSY238_1641): Holliday junction DNA helicase RuvB [K03551; EC 5.6.2.4]
* ruvC (BSY238_2018): crossover junction endodeoxyribonuclease RuvC [K01159; EC 3.1.21.10]
* recG (BSY238_1321): ATP-dependent DNA helicase RecG [K03655; EC 5.6.2.4]
* dnaE (BSY238_1799): DNA polymerase III, alpha subunit [K02337; EC 2.7.7.7]
* dnaN (BSY238_1892): DNA polymerase III, beta subunit [K02338; EC 2.7.7.7]
* dnaX (BSY238_614): DNA polymerase III, subunit gamma and tau [K02343; EC 2.7.7.7]
* holA (BSY238_2293): DNA polymerase III, delta subunit [K02340; EC 2.7.7.7]
* holB (BSY238_332): DNA polymerase III, delta' subunit [K02341; EC 2.7.7.7]
* BSY238_1375: exonuclease, DNA polymerase III, epsilon subunit family domain protein [K02342; EC 2.7.7.7]
* BSY238_2028: exonuclease, DNA polymerase III, epsilon subunit family domain protein [K02342; EC 2.7.7.7]
* dnaQ (BSY238_2940): DNA polymerase III, epsilon subunit [K02342; EC 2.7.7.7]
* BSY238_2572: DNA polymerase III chi subunit, HolC family protein [K02339; EC 2.7.7.7]
* priA (BSY238_2131): primosomal protein N' [K04066; EC 5.6.2.4]
* BSY238_26: putative primosomal replication protein [K02686]
